Haecon_GEMv03_fromWorm (haecon-GEM): Transport reactions (part 3 of 15)
Organism: Haemonchus contortus
3365 reactions and 250 genes.

- alanine [extracellular] + H+ [extracellular] -> alanine [cytosol] + H+ [cytosol]. MAR06372, encoded by V3C99_000117. PMID 12748860.
- alanine [extracellular] + arginine [cytosol] + H+ [extracellular] -> alanine [cytosol] + arginine [extracellular] + H+ [cytosol]. Transport of Alanine by Y+Lat1 Or Y+Lat2 with Symporter of H, encoded by V3C99_007156. PMID 11546643, 18195088.
- arginine [cytosol] + lysine [extracellular] <-> arginine [extracellular] + lysine [cytosol]. MAR05578, encoded by V3C99_007156. PMID 14770309, 14770310.
- arginine [cytosol] + ornithine [extracellular] <-> arginine [extracellular] + ornithine [cytosol]. MAR05582, encoded by V3C99_007156. PMID 14770309, 14770310.
- arginine [cytosol] + histidine [extracellular] <-> arginine [extracellular] + histidine [cytosol]. MAR05583, encoded by V3C99_007156. PMID 14770309, 14770310.
- arginine [cytosol] + citrulline [extracellular] <-> arginine [extracellular] + citrulline [cytosol]. MAR05584, encoded by V3C99_007156. PMID 14770309, 14770310.
- arginine [extracellular] + glycine [cytosol] -> arginine [cytosol] + glycine [extracellular]. MAR05923, encoded by V3C99_007156 and V3C99_011790. PMID 14770309, 14770310.
- arginine [cytosol] + glycine [extracellular] + Na+ [extracellular] -> arginine [extracellular] + glycine [cytosol] + Na+ [cytosol]. MAR05828, encoded by V3C99_007156. PMID 14770309, 14770310.
- arginine [extracellular] + glutamine [cytosol] -> arginine [cytosol] + glutamine [extracellular]. MAR05925, encoded by V3C99_007156 and V3C99_011790. PMID 14770309, 14770310.
- arginine [cytosol] + glutamine [extracellular] + Na+ [extracellular] -> arginine [extracellular] + glutamine [cytosol] + Na+ [cytosol]. MAR05838, encoded by V3C99_007156. PMID 14770309, 14770310.
- arginine [extracellular] + serine [cytosol] -> arginine [cytosol] + serine [extracellular]. MAR05926, encoded by V3C99_007156 and V3C99_011790. PMID 14770309, 14770310.
- arginine [cytosol] + Na+ [extracellular] + serine [extracellular] -> arginine [extracellular] + Na+ [cytosol] + serine [cytosol]. MAR05843, encoded by V3C99_007156. PMID 14770309, 14770310.
- arginine [extracellular] + methionine [cytosol] -> arginine [cytosol] + methionine [extracellular]. MAR05927, encoded by V3C99_007156 and V3C99_011790. PMID 14770309, 14770310.
- arginine [cytosol] + methionine [extracellular] + Na+ [extracellular] -> arginine [extracellular] + methionine [cytosol] + Na+ [cytosol]. MAR05848, encoded by V3C99_007156. PMID 14770309, 14770310.
- arginine [extracellular] + tryptophan [cytosol] -> arginine [cytosol] + tryptophan [extracellular]. MAR05928, encoded by V3C99_007156 and V3C99_011790. PMID 14770309, 14770310.
- arginine [cytosol] + Na+ [extracellular] + tryptophan [extracellular] -> arginine [extracellular] + Na+ [cytosol] + tryptophan [cytosol]. MAR05853, encoded by V3C99_007156. PMID 14770309, 14770310.
- arginine [extracellular] + phenylalanine [cytosol] -> arginine [cytosol] + phenylalanine [extracellular]. MAR05929, encoded by V3C99_007156 and V3C99_011790. PMID 14770309, 14770310.
- arginine [cytosol] + Na+ [extracellular] + phenylalanine [extracellular] -> arginine [extracellular] + Na+ [cytosol] + phenylalanine [cytosol]. MAR05858, encoded by V3C99_007156. PMID 14770309, 14770310.
- arginine [extracellular] + tyrosine [cytosol] -> arginine [cytosol] + tyrosine [extracellular]. MAR05930, encoded by V3C99_007156 and V3C99_011790. PMID 14770309, 14770310.
- arginine [cytosol] + Na+ [extracellular] + tyrosine [extracellular] -> arginine [extracellular] + Na+ [cytosol] + tyrosine [cytosol]. MAR05863, encoded by V3C99_007156. PMID 14770309, 14770310.
- arginine [extracellular] + cysteine [cytosol] -> arginine [cytosol] + cysteine [extracellular]. MAR05931, encoded by V3C99_007156 and V3C99_011790. PMID 14770309, 14770310.
- arginine [cytosol] + cysteine [extracellular] + Na+ [extracellular] -> arginine [extracellular] + cysteine [cytosol] + Na+ [cytosol]. MAR05868, encoded by V3C99_007156. PMID 14770309, 14770310.
- arginine [extracellular] + leucine [cytosol] -> arginine [cytosol] + leucine [extracellular]. MAR05932, encoded by V3C99_007156 and V3C99_011790. PMID 14770309, 14770310.
- arginine [cytosol] + leucine [extracellular] + Na+ [extracellular] -> arginine [extracellular] + leucine [cytosol] + Na+ [cytosol]. MAR05873, encoded by V3C99_007156. PMID 14770309, 14770310.
- arginine [extracellular] + proline [cytosol] -> arginine [cytosol] + proline [extracellular]. MAR05933, encoded by V3C99_007156 and V3C99_011790. PMID 14770309, 14770310.
- arginine [cytosol] + Na+ [extracellular] + proline [extracellular] -> arginine [extracellular] + Na+ [cytosol] + proline [cytosol]. MAR05878, encoded by V3C99_007156. PMID 14770309, 14770310.
- arginine [extracellular] + asparagine [cytosol] -> arginine [cytosol] + asparagine [extracellular]. MAR05934, encoded by V3C99_007156 and V3C99_011790. PMID 14770309, 14770310.
- arginine [cytosol] + asparagine [extracellular] + Na+ [extracellular] -> arginine [extracellular] + asparagine [cytosol] + Na+ [cytosol]. MAR05883, encoded by V3C99_007156. PMID 14770309, 14770310.
- arginine [extracellular] + valine [cytosol] -> arginine [cytosol] + valine [extracellular]. MAR05935, encoded by V3C99_007156 and V3C99_011790. PMID 14770309, 14770310.
- arginine [cytosol] + Na+ [extracellular] + valine [extracellular] -> arginine [extracellular] + Na+ [cytosol] + valine [cytosol]. MAR05888, encoded by V3C99_007156. PMID 14770309, 14770310.
- arginine [extracellular] + threonine [cytosol] -> arginine [cytosol] + threonine [extracellular]. MAR05936, encoded by V3C99_007156 and V3C99_011790. PMID 14770309, 14770310.
- arginine [cytosol] + Na+ [extracellular] + threonine [extracellular] -> arginine [extracellular] + Na+ [cytosol] + threonine [cytosol]. MAR05893, encoded by V3C99_007156. PMID 14770309, 14770310.
- arginine [extracellular] + homoserine [cytosol] -> arginine [cytosol] + homoserine [extracellular]. MAR05937, encoded by V3C99_007156 and V3C99_011790. PMID 14770309, 14770310.
- arginine [cytosol] + homoserine [extracellular] + Na+ [extracellular] -> arginine [extracellular] + homoserine [cytosol] + Na+ [cytosol]. MAR05898, encoded by V3C99_007156. PMID 14770309, 14770310.
- arginine [extracellular] + isoleucine [cytosol] -> arginine [cytosol] + isoleucine [extracellular]. MAR05938, encoded by V3C99_007156 and V3C99_011790. PMID 14770309, 14770310.
- arginine [cytosol] + isoleucine [extracellular] + Na+ [extracellular] -> arginine [extracellular] + isoleucine [cytosol] + Na+ [cytosol]. MAR05903, encoded by V3C99_007156. PMID 14770309, 14770310.
- arginine [extracellular] + Na+ [extracellular] -> arginine [cytosol] + Na+ [cytosol]. MAR08629, no gene assigned.
- arginine [cytosol] + lysine [mitochondria] + H+ [inner mitochondria] -> arginine [mitochondria] + H+ [mitochondria] + lysine [cytosol]. MAR06299, encoded by V3C99_002294. PMID 14598172.
- arginine [mitochondria] + lysine [cytosol] + H+ [inner mitochondria] -> arginine [cytosol] + H+ [mitochondria] + lysine [mitochondria]. MAR06300, encoded by V3C99_002294. PMID 14598172.
- arginine [cytosol] + ornithine [mitochondria] + H+ [inner mitochondria] -> arginine [mitochondria] + H+ [mitochondria] + ornithine [cytosol]. MAR06308, encoded by V3C99_002294. PMID 14598172.
- arginine [mitochondria] + ornithine [cytosol] + H+ [inner mitochondria] -> arginine [cytosol] + H+ [mitochondria] + ornithine [mitochondria]. MAR06307, encoded by V3C99_002294. PMID 14598172.
- arginine [cytosol] + histidine [mitochondria] + H+ [inner mitochondria] -> arginine [mitochondria] + H+ [mitochondria] + histidine [cytosol]. MAR06310, encoded by V3C99_002294. PMID 14598172.
- arginine [mitochondria] + H+ [cytosol] + histidine [cytosol] -> arginine [cytosol] + H+ [mitochondria] + histidine [mitochondria]. MAR06309, encoded by V3C99_002294. PMID 14598172.
- arginine [cytosol] + citrulline [mitochondria] + H+ [inner mitochondria] -> arginine [mitochondria] + citrulline [cytosol] + H+ [mitochondria]. MAR06312, encoded by V3C99_002294. PMID 14598172.
- arginine [mitochondria] + citrulline [cytosol] + H+ [cytosol] -> arginine [cytosol] + citrulline [mitochondria] + H+ [mitochondria]. MAR06311, encoded by V3C99_002294. PMID 14598172.
- arginine [cytosol] + H+ [inner mitochondria] -> arginine [mitochondria] + H+ [mitochondria]. MAR06323, encoded by V3C99_002294. PMID 14598172, 18406340.
- arginine [cytosol] + H+ [mitochondria] <-> arginine [mitochondria] + H+ [cytosol]. Arginine Mitochondrial Transport via Ornithine Carrier (EC 4.3.2.1), encoded by V3C99_002294. PMID 14598172, 8132483.
- arginine [cytosol] + glutamine [extracellular] + H+ [extracellular] -> arginine [extracellular] + glutamine [cytosol] + H+ [cytosol]. Transport of Glutamine by Y+Lat1 Or Y+Lat2 with Symporter of H, encoded by V3C99_007156. PMID 11546643, 18195088.
- arginine [extracellular] + chloride [extracellular] + 2 Na+ [extracellular] -> arginine [cytosol] + chloride [cytosol] + 2 Na+ [cytosol]. MAR09592, encoded by V3C99_002716.
- arginine [cytosol] + histidine [extracellular] + Na+ [extracellular] -> arginine [extracellular] + histidine [cytosol] + Na+ [cytosol]. Transport of L-Histidine by Y+Lat1 Or Y+Lat2 Transporters, encoded by V3C99_007156. PMID 11546643, 18195088.
- arginine [extracellular] + putrescine [cytosol] -> arginine [cytosol] + putrescine [extracellular]. Putrescine Export via Putrescine/Arginine Antiporter (EC 3.6.3.44), encoded by V3C99_007156.
- arginine [cytosol] + H+ [extracellular] + histidine [extracellular] -> arginine [extracellular] + H+ [cytosol] + histidine [cytosol]. Transport of Histidine by Y+Lat1 Or Y+Lat2 with Symporter of H, encoded by V3C99_007156. PMID 11546643, 18195088.
- arginine [extracellular] + N1-acetylspermidine [cytosol] -> arginine [cytosol] + N1-acetylspermidine [extracellular]. Transport by Y+Lat-2 into Extracellular Space, encoded by V3C99_007156. PMID 18660501.
- arginine [cytosol] + H+ [extracellular] + leucine [extracellular] -> arginine [extracellular] + H+ [cytosol] + leucine [cytosol]. Transport of Leucine by Y+Lat1 Or Y+Lat2 with Symporter of H, encoded by V3C99_007156. PMID 11546643, 18195088.
- leucine [cytosol] <-> leucine [extracellular]. MAR05085, encoded by V3C99_000117 or V3C99_007156. PMID 12930836, 16288981, 911815, 10049700, 10574970, 11389679, 11557028, 11564694, 12824232, 14574404.
- leucine [cytosol] + phenylalanine [extracellular] <-> leucine [extracellular] + phenylalanine [cytosol]. MAR05535, encoded by V3C99_003397. PMID 14770309, 14770310.
- glycine [cytosol] + leucine [extracellular] + Na+ [extracellular] -> glycine [extracellular] + leucine [cytosol] + Na+ [cytosol]. MAR05722, encoded by V3C99_007156. PMID 14770309, 14770310.
- glycine [extracellular] -> glycine [cytosol]. MAR05076, encoded by V3C99_000117 or V3C99_007156. PMID 12930836, 16288981, 911815, 10049700, 10574970, 11389679, 11557028, 11564694, 12824232, 14574404.
- glycine [cytosol] + serine [extracellular] <-> glycine [extracellular] + serine [cytosol]. MAR05460, encoded by V3C99_007156. PMID 14770309, 14770310.
- cysteine [cytosol] + glycine [extracellular] <-> cysteine [extracellular] + glycine [cytosol]. MAR05465, encoded by V3C99_007156. PMID 14770309, 14770310.
- cysteine [extracellular] -> cysteine [cytosol]. MAR05084, encoded by V3C99_000117 or V3C99_007156. PMID 12930836, 16288981, 911815, 10049700, 10574970, 11389679, 11557028, 11564694, 12824232, 14574404.
- cysteine [cytosol] + glutamine [extracellular] <-> cysteine [extracellular] + glutamine [cytosol]. MAR05492, encoded by V3C99_007156. PMID 14770309, 14770310.
- cysteine [cytosol] + phenylalanine [extracellular] <-> cysteine [extracellular] + phenylalanine [cytosol]. MAR05534, encoded by V3C99_003397. PMID 14770309, 14770310.
- cysteine [extracellular] + leucine [cytosol] -> cysteine [cytosol] + leucine [extracellular]. MAR05550, encoded by V3C99_011790. PMID 14770309, 14770310.
- cysteine [cytosol] + glycine [extracellular] + Na+ [extracellular] -> cysteine [extracellular] + glycine [cytosol] + Na+ [cytosol]. MAR05594, encoded by V3C99_007156. PMID 14770309, 14770310.
- cysteine [extracellular] + glycine [cytosol] + Na+ [extracellular] -> cysteine [cytosol] + glycine [extracellular] + Na+ [cytosol]. MAR05707, encoded by V3C99_007156. PMID 14770309, 14770310.
- cysteine [cytosol] + glutamine [extracellular] + Na+ [extracellular] -> cysteine [extracellular] + glutamine [cytosol] + Na+ [cytosol]. MAR05624, encoded by V3C99_007156 or V3C99_017115. PMID 14770309, 14770310.
- cysteine [extracellular] + glutamine [cytosol] + Na+ [extracellular] -> cysteine [cytosol] + glutamine [extracellular] + Na+ [cytosol]. MAR05709, encoded by V3C99_007156 or V3C99_017115. PMID 14770309, 14770310.
- cysteine [cytosol] + Na+ [extracellular] + serine [extracellular] -> cysteine [extracellular] + Na+ [cytosol] + serine [cytosol]. MAR05639, encoded by V3C99_007156 or V3C99_017115. PMID 14770309, 14770310.
- cysteine [extracellular] + Na+ [extracellular] + serine [cytosol] -> cysteine [cytosol] + Na+ [cytosol] + serine [extracellular]. MAR05710, encoded by V3C99_007156 or V3C99_017115. PMID 14770309, 14770310.
- cysteine [cytosol] + methionine [extracellular] + Na+ [extracellular] -> cysteine [extracellular] + methionine [cytosol] + Na+ [cytosol]. MAR05654, encoded by V3C99_007156. PMID 14770309, 14770310.
- cysteine [extracellular] + methionine [cytosol] + Na+ [extracellular] -> cysteine [cytosol] + methionine [extracellular] + Na+ [cytosol]. MAR05711, encoded by V3C99_007156. PMID 14770309, 14770310.
- cysteine [cytosol] + Na+ [extracellular] + tryptophan [extracellular] -> cysteine [extracellular] + Na+ [cytosol] + tryptophan [cytosol]. MAR05669, encoded by V3C99_007156. PMID 14770309, 14770310.
- cysteine [extracellular] + Na+ [extracellular] + tryptophan [cytosol] -> cysteine [cytosol] + Na+ [cytosol] + tryptophan [extracellular]. MAR05712, encoded by V3C99_007156. PMID 14770309, 14770310.
- cysteine [cytosol] + Na+ [extracellular] + phenylalanine [extracellular] -> cysteine [extracellular] + Na+ [cytosol] + phenylalanine [cytosol]. MAR05684, encoded by V3C99_007156. PMID 14770309, 14770310.
- cysteine [extracellular] + Na+ [extracellular] + phenylalanine [cytosol] -> cysteine [cytosol] + Na+ [cytosol] + phenylalanine [extracellular]. MAR05713, encoded by V3C99_007156. PMID 14770309, 14770310.
- cysteine [cytosol] + Na+ [extracellular] + tyrosine [extracellular] -> cysteine [extracellular] + Na+ [cytosol] + tyrosine [cytosol]. MAR05699, encoded by V3C99_007156. PMID 14770309, 14770310.
- cysteine [extracellular] + Na+ [extracellular] + tyrosine [cytosol] -> cysteine [cytosol] + Na+ [cytosol] + tyrosine [extracellular]. MAR05714, encoded by V3C99_007156. PMID 14770309, 14770310.
- cysteine [cytosol] + leucine [extracellular] + Na+ [extracellular] -> cysteine [extracellular] + leucine [cytosol] + Na+ [cytosol]. MAR05730, encoded by V3C99_007156. PMID 14770309, 14770310.
- cysteine [extracellular] + leucine [cytosol] + Na+ [extracellular] -> cysteine [cytosol] + leucine [extracellular] + Na+ [cytosol]. MAR05715, encoded by V3C99_007156. PMID 14770309, 14770310.
- cysteine [cytosol] + Na+ [extracellular] + proline [extracellular] -> cysteine [extracellular] + Na+ [cytosol] + proline [cytosol]. MAR05745, encoded by V3C99_007156. PMID 14770309, 14770310.
- cysteine [extracellular] + Na+ [extracellular] + proline [cytosol] -> cysteine [cytosol] + Na+ [cytosol] + proline [extracellular]. MAR05716, encoded by V3C99_007156. PMID 14770309, 14770310.
- asparagine [extracellular] + cysteine [cytosol] + Na+ [extracellular] -> asparagine [cytosol] + cysteine [extracellular] + Na+ [cytosol]. MAR05760, encoded by V3C99_007156 or V3C99_017115. PMID 14770309, 14770310.
- asparagine [cytosol] + tryptophan [extracellular] <-> asparagine [extracellular] + tryptophan [cytosol]. MAR05528, encoded by V3C99_003397. PMID 14770309, 14770310.
- asparagine [extracellular] -> asparagine [cytosol]. MAR05088, encoded by V3C99_000117 or V3C99_007156. PMID 12930836, 16288981, 911815, 10049700, 10574970, 11389679, 11557028, 11564694, 12824232, 14574404.
- asparagine [cytosol] + phenylalanine [extracellular] <-> asparagine [extracellular] + phenylalanine [cytosol]. MAR05537, encoded by V3C99_003397. PMID 14770309, 14770310.
- asparagine [extracellular] + glycine [cytosol] + Na+ [extracellular] -> asparagine [cytosol] + glycine [extracellular] + Na+ [cytosol]. MAR05752, encoded by V3C99_007156. PMID 14770309, 14770310.
- asparagine [cytosol] + glycine [extracellular] + Na+ [extracellular] -> asparagine [extracellular] + glycine [cytosol] + Na+ [cytosol]. MAR05597, encoded by V3C99_007156. PMID 14770309, 14770310.
- asparagine [extracellular] + glutamine [cytosol] + Na+ [extracellular] -> asparagine [cytosol] + glutamine [extracellular] + Na+ [cytosol]. MAR05754, encoded by V3C99_007156 or V3C99_017115. PMID 14770309, 14770310.
- asparagine [cytosol] + glutamine [extracellular] + Na+ [extracellular] -> asparagine [extracellular] + glutamine [cytosol] + Na+ [cytosol]. MAR05627, encoded by V3C99_007156 or V3C99_017115. PMID 14770309, 14770310.
- asparagine [extracellular] + Na+ [extracellular] + serine [cytosol] -> asparagine [cytosol] + Na+ [cytosol] + serine [extracellular]. MAR05755, encoded by V3C99_007156 or V3C99_017115. PMID 14770309, 14770310.
- asparagine [cytosol] + Na+ [extracellular] + serine [extracellular] -> asparagine [extracellular] + Na+ [cytosol] + serine [cytosol]. MAR05642, encoded by V3C99_007156 or V3C99_017115. PMID 14770309, 14770310.
- asparagine [extracellular] + methionine [cytosol] + Na+ [extracellular] -> asparagine [cytosol] + methionine [extracellular] + Na+ [cytosol]. MAR05756, encoded by V3C99_007156. PMID 14770309, 14770310.
- asparagine [cytosol] + methionine [extracellular] + Na+ [extracellular] -> asparagine [extracellular] + methionine [cytosol] + Na+ [cytosol]. MAR05657, encoded by V3C99_007156. PMID 14770309, 14770310.
- asparagine [extracellular] + Na+ [extracellular] + tryptophan [cytosol] -> asparagine [cytosol] + Na+ [cytosol] + tryptophan [extracellular]. MAR05757, encoded by V3C99_007156. PMID 14770309, 14770310.
- asparagine [cytosol] + Na+ [extracellular] + tryptophan [extracellular] -> asparagine [extracellular] + Na+ [cytosol] + tryptophan [cytosol]. MAR05672, encoded by V3C99_007156. PMID 14770309, 14770310.
- asparagine [extracellular] + Na+ [extracellular] + phenylalanine [cytosol] -> asparagine [cytosol] + Na+ [cytosol] + phenylalanine [extracellular]. MAR05758, encoded by V3C99_007156. PMID 14770309, 14770310.
- asparagine [cytosol] + Na+ [extracellular] + phenylalanine [extracellular] -> asparagine [extracellular] + Na+ [cytosol] + phenylalanine [cytosol]. MAR05687, encoded by V3C99_007156. PMID 14770309, 14770310.
- asparagine [extracellular] + Na+ [extracellular] + tyrosine [cytosol] -> asparagine [cytosol] + Na+ [cytosol] + tyrosine [extracellular]. MAR05759, encoded by V3C99_007156. PMID 14770309, 14770310.
- asparagine [cytosol] + Na+ [extracellular] + tyrosine [extracellular] -> asparagine [extracellular] + Na+ [cytosol] + tyrosine [cytosol]. MAR05702, encoded by V3C99_007156. PMID 14770309, 14770310.
- asparagine [extracellular] + leucine [cytosol] + Na+ [extracellular] -> asparagine [cytosol] + leucine [extracellular] + Na+ [cytosol]. MAR05761, encoded by V3C99_007156. PMID 14770309, 14770310.
- asparagine [cytosol] + cysteine [extracellular] + Na+ [extracellular] -> asparagine [extracellular] + cysteine [cytosol] + Na+ [cytosol]. MAR05717, encoded by V3C99_007156 or V3C99_017115. PMID 14770309, 14770310.
- asparagine [extracellular] + Na+ [extracellular] + proline [cytosol] -> asparagine [cytosol] + Na+ [cytosol] + proline [extracellular]. MAR05762, encoded by V3C99_007156. PMID 14770309, 14770310.
- asparagine [cytosol] + leucine [extracellular] + Na+ [extracellular] -> asparagine [extracellular] + leucine [cytosol] + Na+ [cytosol]. MAR05732, encoded by V3C99_007156. PMID 14770309, 14770310.
- asparagine [extracellular] + Na+ [extracellular] + valine [cytosol] -> asparagine [cytosol] + Na+ [cytosol] + valine [extracellular]. MAR05763, encoded by V3C99_007156. PMID 14770309, 14770310.
- asparagine [cytosol] + Na+ [extracellular] + proline [extracellular] -> asparagine [extracellular] + Na+ [cytosol] + proline [cytosol]. MAR05747, encoded by V3C99_007156. PMID 14770309, 14770310.
- asparagine [extracellular] + Na+ [extracellular] + threonine [cytosol] -> asparagine [cytosol] + Na+ [cytosol] + threonine [extracellular]. MAR05764, encoded by V3C99_007156 or V3C99_017115. PMID 14770309, 14770310.
- asparagine [cytosol] + Na+ [extracellular] + valine [extracellular] -> asparagine [extracellular] + Na+ [cytosol] + valine [cytosol]. MAR05778, encoded by V3C99_007156. PMID 14770309, 14770310.
- asparagine [extracellular] + homoserine [cytosol] + Na+ [extracellular] -> asparagine [cytosol] + homoserine [extracellular] + Na+ [cytosol]. MAR05765, encoded by V3C99_007156. PMID 14770309, 14770310.
- asparagine [cytosol] + Na+ [extracellular] + threonine [extracellular] -> asparagine [extracellular] + Na+ [cytosol] + threonine [cytosol]. MAR05793, encoded by V3C99_007156 or V3C99_017115. PMID 14770309, 14770310.
- asparagine [extracellular] + isoleucine [cytosol] + Na+ [extracellular] -> asparagine [cytosol] + isoleucine [extracellular] + Na+ [cytosol]. MAR05766, encoded by V3C99_007156. PMID 14770309, 14770310.
- asparagine [cytosol] + homoserine [extracellular] + Na+ [extracellular] -> asparagine [extracellular] + homoserine [cytosol] + Na+ [cytosol]. MAR05808, encoded by V3C99_007156. PMID 14770309, 14770310.
- asparagine [extracellular] + lysine [cytosol] + Na+ [extracellular] -> asparagine [cytosol] + lysine [extracellular] + Na+ [cytosol]. MAR05882, encoded by V3C99_007156. PMID 14770309, 14770310.
- asparagine [cytosol] + isoleucine [extracellular] + Na+ [extracellular] -> asparagine [extracellular] + isoleucine [cytosol] + Na+ [cytosol]. MAR05823, encoded by V3C99_007156. PMID 14770309, 14770310.
- asparagine [extracellular] + Na+ [extracellular] + ornithine [cytosol] -> asparagine [cytosol] + Na+ [cytosol] + ornithine [extracellular]. MAR05884, encoded by V3C99_007156. PMID 14770309, 14770310.
- asparagine [cytosol] + lysine [extracellular] -> asparagine [extracellular] + lysine [cytosol]. MAR05918, encoded by V3C99_007156 and V3C99_011790. PMID 14770309, 14770310.
- asparagine [extracellular] + histidine [cytosol] + Na+ [extracellular] -> asparagine [cytosol] + histidine [extracellular] + Na+ [cytosol]. MAR05885, encoded by V3C99_007156. PMID 14770309, 14770310.
- asparagine [cytosol] + ornithine [extracellular] -> asparagine [extracellular] + ornithine [cytosol]. MAR05950, encoded by V3C99_007156 and V3C99_011790. PMID 14770309, 14770310.
- asparagine [extracellular] + citrulline [cytosol] + Na+ [extracellular] -> asparagine [cytosol] + citrulline [extracellular] + Na+ [cytosol]. MAR05886, encoded by V3C99_007156. PMID 14770309, 14770310.
- asparagine [cytosol] + histidine [extracellular] -> asparagine [extracellular] + histidine [cytosol]. MAR05966, encoded by V3C99_007156 and V3C99_011790. PMID 14770309, 14770310.
- asparagine [extracellular] + chloride [extracellular] + 2 Na+ [extracellular] -> asparagine [cytosol] + chloride [cytosol] + 2 Na+ [cytosol]. Transport of L-Asparagine by Atb0 Transporter, encoded by V3C99_002716. PMID 18195088.
- asparagine [cytosol] + citrulline [extracellular] -> asparagine [extracellular] + citrulline [cytosol]. MAR05982, encoded by V3C99_007156 and V3C99_011790. PMID 14770309, 14770310.
- citrulline [cytosol] + lysine [extracellular] <-> citrulline [extracellular] + lysine [cytosol]. MAR05581, encoded by V3C99_007156. PMID 14770309, 14770310.
- citrulline [extracellular] + H+ [extracellular] + ornithine [cytosol] -> citrulline [cytosol] + H+ [cytosol] + ornithine [extracellular]. MAR04995, no gene assigned. PMID 14770309, 14770310.
- citrulline [cytosol] + histidine [extracellular] <-> citrulline [extracellular] + histidine [cytosol]. MAR05586, encoded by V3C99_007156. PMID 14770309, 14770310.
- citrulline [extracellular] + glycine [cytosol] -> citrulline [cytosol] + glycine [extracellular]. MAR05971, encoded by V3C99_007156 and V3C99_011790. PMID 14770309, 14770310.
- citrulline [cytosol] + glycine [extracellular] + Na+ [extracellular] -> citrulline [extracellular] + glycine [cytosol] + Na+ [cytosol]. MAR05831, encoded by V3C99_007156. PMID 14770309, 14770310.
- citrulline [extracellular] + glutamine [cytosol] -> citrulline [cytosol] + glutamine [extracellular]. MAR05973, encoded by V3C99_007156 and V3C99_011790. PMID 14770309, 14770310.
- citrulline [cytosol] + glutamine [extracellular] + Na+ [extracellular] -> citrulline [extracellular] + glutamine [cytosol] + Na+ [cytosol]. MAR05841, encoded by V3C99_007156. PMID 14770309, 14770310.
- citrulline [extracellular] + serine [cytosol] -> citrulline [cytosol] + serine [extracellular]. MAR05974, encoded by V3C99_007156 and V3C99_011790. PMID 14770309, 14770310.
- citrulline [cytosol] + Na+ [extracellular] + serine [extracellular] -> citrulline [extracellular] + Na+ [cytosol] + serine [cytosol]. MAR05846, encoded by V3C99_007156. PMID 14770309, 14770310.
- citrulline [extracellular] + methionine [cytosol] -> citrulline [cytosol] + methionine [extracellular]. MAR05975, encoded by V3C99_007156 and V3C99_011790. PMID 14770309, 14770310.
- citrulline [cytosol] + methionine [extracellular] + Na+ [extracellular] -> citrulline [extracellular] + methionine [cytosol] + Na+ [cytosol]. MAR05851, encoded by V3C99_007156. PMID 14770309, 14770310.
- citrulline [extracellular] + tryptophan [cytosol] -> citrulline [cytosol] + tryptophan [extracellular]. MAR05976, encoded by V3C99_007156 and V3C99_011790. PMID 14770309, 14770310.
- citrulline [cytosol] + Na+ [extracellular] + tryptophan [extracellular] -> citrulline [extracellular] + Na+ [cytosol] + tryptophan [cytosol]. MAR05856, encoded by V3C99_007156. PMID 14770309, 14770310.
- citrulline [extracellular] + phenylalanine [cytosol] -> citrulline [cytosol] + phenylalanine [extracellular]. MAR05977, encoded by V3C99_007156 and V3C99_011790. PMID 14770309, 14770310.
- citrulline [cytosol] + Na+ [extracellular] + phenylalanine [extracellular] -> citrulline [extracellular] + Na+ [cytosol] + phenylalanine [cytosol]. MAR05861, encoded by V3C99_007156. PMID 14770309, 14770310.
- citrulline [extracellular] + tyrosine [cytosol] -> citrulline [cytosol] + tyrosine [extracellular]. MAR05978, encoded by V3C99_007156 and V3C99_011790. PMID 14770309, 14770310.
- citrulline [cytosol] + Na+ [extracellular] + tyrosine [extracellular] -> citrulline [extracellular] + Na+ [cytosol] + tyrosine [cytosol]. MAR05866, encoded by V3C99_007156. PMID 14770309, 14770310.
- citrulline [extracellular] + cysteine [cytosol] -> citrulline [cytosol] + cysteine [extracellular]. MAR05979, encoded by V3C99_007156 and V3C99_011790. PMID 14770309, 14770310.
- citrulline [cytosol] + cysteine [extracellular] + Na+ [extracellular] -> citrulline [extracellular] + cysteine [cytosol] + Na+ [cytosol]. MAR05871, encoded by V3C99_007156. PMID 14770309, 14770310.
- citrulline [extracellular] + leucine [cytosol] -> citrulline [cytosol] + leucine [extracellular]. MAR05980, encoded by V3C99_007156 and V3C99_011790. PMID 14770309, 14770310.
- citrulline [cytosol] + leucine [extracellular] + Na+ [extracellular] -> citrulline [extracellular] + leucine [cytosol] + Na+ [cytosol]. MAR05876, encoded by V3C99_007156. PMID 14770309, 14770310.
- citrulline [extracellular] + proline [cytosol] -> citrulline [cytosol] + proline [extracellular]. MAR05981, encoded by V3C99_007156 and V3C99_011790. PMID 14770309, 14770310.
- citrulline [cytosol] + Na+ [extracellular] + proline [extracellular] -> citrulline [extracellular] + Na+ [cytosol] + proline [cytosol]. MAR05881, encoded by V3C99_007156. PMID 14770309, 14770310.
- citrulline [extracellular] + valine [cytosol] -> citrulline [cytosol] + valine [extracellular]. MAR05983, encoded by V3C99_007156 and V3C99_011790. PMID 14770309, 14770310.
- citrulline [cytosol] + Na+ [extracellular] + valine [extracellular] -> citrulline [extracellular] + Na+ [cytosol] + valine [cytosol]. MAR05891, encoded by V3C99_007156. PMID 14770309, 14770310.
- citrulline [extracellular] + threonine [cytosol] -> citrulline [cytosol] + threonine [extracellular]. MAR05984, encoded by V3C99_007156 and V3C99_011790. PMID 14770309, 14770310.
- citrulline [cytosol] + Na+ [extracellular] + threonine [extracellular] -> citrulline [extracellular] + Na+ [cytosol] + threonine [cytosol]. MAR05896, encoded by V3C99_007156. PMID 14770309, 14770310.
- citrulline [extracellular] + homoserine [cytosol] -> citrulline [cytosol] + homoserine [extracellular]. MAR05985, encoded by V3C99_007156 and V3C99_011790. PMID 14770309, 14770310.
- citrulline [cytosol] + homoserine [extracellular] + Na+ [extracellular] -> citrulline [extracellular] + homoserine [cytosol] + Na+ [cytosol]. MAR05901, encoded by V3C99_007156. PMID 14770309, 14770310.
- citrulline [extracellular] + isoleucine [cytosol] -> citrulline [cytosol] + isoleucine [extracellular]. MAR05986, encoded by V3C99_007156 and V3C99_011790. PMID 14770309, 14770310.
- citrulline [cytosol] + isoleucine [extracellular] + Na+ [extracellular] -> citrulline [extracellular] + isoleucine [cytosol] + Na+ [cytosol]. MAR05906, encoded by V3C99_007156. PMID 14770309, 14770310.
- isoleucine [cytosol] <-> isoleucine [extracellular]. MAR05092, encoded by V3C99_000117 or V3C99_007156. PMID 12930836, 16288981, 911815, 10049700, 10574970, 11389679, 11557028, 11564694, 12824232, 14574404.
- isoleucine [cytosol] + tryptophan [extracellular] <-> isoleucine [extracellular] + tryptophan [cytosol]. MAR05532, encoded by V3C99_003397. PMID 14770309, 14770310.
- isoleucine [cytosol] + phenylalanine [extracellular] <-> isoleucine [extracellular] + phenylalanine [cytosol]. MAR05541, encoded by V3C99_003397. PMID 14770309, 14770310.
- glycine [cytosol] + isoleucine [extracellular] + Na+ [extracellular] -> glycine [extracellular] + isoleucine [cytosol] + Na+ [cytosol]. MAR05812, encoded by V3C99_007156. PMID 14770309, 14770310.
- glycine [cytosol] + threonine [extracellular] <-> glycine [extracellular] + threonine [cytosol]. MAR05470, encoded by V3C99_007156. PMID 14770309, 14770310.
- glutamine [cytosol] + glycine [extracellular] + Na+ [extracellular] -> glutamine [extracellular] + glycine [cytosol] + Na+ [cytosol]. MAR05588, encoded by V3C99_007156. PMID 14770309, 14770310.
- glutamine [cytosol] <-> glutamine [extracellular]. MAR05078, encoded by V3C99_000117 or V3C99_007156. PMID 12930836, 16288981, 911815, 10049700, 10574970, 11389679, 11557028, 11564694, 12824232, 14574404.
- glutamine [extracellular] + Na+ [extracellular] -> glutamine [cytosol] + Na+ [cytosol]. MAR05308, encoded by V3C99_017115. PMID 12845534, 10823827, 11452978, 15632147.
- glutamine [cytosol] + serine [extracellular] <-> glutamine [extracellular] + serine [cytosol]. MAR05487, encoded by V3C99_007156. PMID 14770309, 14770310.
- glutamine [cytosol] + threonine [extracellular] <-> glutamine [extracellular] + threonine [cytosol]. MAR05497, encoded by V3C99_007156. PMID 14770309, 14770310.
- glutamine [extracellular] + glycine [cytosol] + Na+ [extracellular] -> glutamine [cytosol] + glycine [extracellular] + Na+ [cytosol]. MAR05617, encoded by V3C99_007156. PMID 14770309, 14770310.
- glutamine [cytosol] + Na+ [extracellular] + serine [extracellular] -> glutamine [extracellular] + Na+ [cytosol] + serine [cytosol]. MAR05634, encoded by V3C99_007156 or V3C99_017115. PMID 14770309, 14770310.
- glutamine [extracellular] + Na+ [extracellular] + serine [cytosol] -> glutamine [cytosol] + Na+ [cytosol] + serine [extracellular]. MAR05619, encoded by V3C99_007156 or V3C99_017115. PMID 14770309, 14770310.
- glutamine [cytosol] + methionine [extracellular] + Na+ [extracellular] -> glutamine [extracellular] + methionine [cytosol] + Na+ [cytosol]. MAR05649, encoded by V3C99_007156. PMID 14770309, 14770310.
- glutamine [extracellular] + methionine [cytosol] + Na+ [extracellular] -> glutamine [cytosol] + methionine [extracellular] + Na+ [cytosol]. MAR05620, encoded by V3C99_007156. PMID 14770309, 14770310.
- glutamine [cytosol] + Na+ [extracellular] + tryptophan [extracellular] -> glutamine [extracellular] + Na+ [cytosol] + tryptophan [cytosol]. MAR05664, encoded by V3C99_007156. PMID 14770309, 14770310.
- glutamine [extracellular] + Na+ [extracellular] + tryptophan [cytosol] -> glutamine [cytosol] + Na+ [cytosol] + tryptophan [extracellular]. MAR05621, encoded by V3C99_007156. PMID 14770309, 14770310.
- glutamine [cytosol] + Na+ [extracellular] + phenylalanine [extracellular] -> glutamine [extracellular] + Na+ [cytosol] + phenylalanine [cytosol]. MAR05679, encoded by V3C99_007156. PMID 14770309, 14770310.
- glutamine [extracellular] + Na+ [extracellular] + phenylalanine [cytosol] -> glutamine [cytosol] + Na+ [cytosol] + phenylalanine [extracellular]. MAR05622, encoded by V3C99_007156. PMID 14770309, 14770310.
- glutamine [cytosol] + Na+ [extracellular] + tyrosine [extracellular] -> glutamine [extracellular] + Na+ [cytosol] + tyrosine [cytosol]. MAR05694, encoded by V3C99_007156. PMID 14770309, 14770310.
- glutamine [extracellular] + Na+ [extracellular] + tyrosine [cytosol] -> glutamine [cytosol] + Na+ [cytosol] + tyrosine [extracellular]. MAR05623, encoded by V3C99_007156. PMID 14770309, 14770310.
- glutamine [cytosol] + leucine [extracellular] + Na+ [extracellular] -> glutamine [extracellular] + leucine [cytosol] + Na+ [cytosol]. MAR05724, encoded by V3C99_007156. PMID 14770309, 14770310.
- glutamine [extracellular] + leucine [cytosol] + Na+ [extracellular] -> glutamine [cytosol] + leucine [extracellular] + Na+ [cytosol]. MAR05625, encoded by V3C99_007156. PMID 14770309, 14770310.
- glutamine [cytosol] + Na+ [extracellular] + proline [extracellular] -> glutamine [extracellular] + Na+ [cytosol] + proline [cytosol]. MAR05739, encoded by V3C99_007156. PMID 14770309, 14770310.
- glutamine [extracellular] + Na+ [extracellular] + proline [cytosol] -> glutamine [cytosol] + Na+ [cytosol] + proline [extracellular]. MAR05626, encoded by V3C99_007156. PMID 14770309, 14770310.
- glutamine [cytosol] + Na+ [extracellular] + valine [extracellular] -> glutamine [extracellular] + Na+ [cytosol] + valine [cytosol]. MAR05769, encoded by V3C99_007156. PMID 14770309, 14770310.
- glutamine [extracellular] + Na+ [extracellular] + valine [cytosol] -> glutamine [cytosol] + Na+ [cytosol] + valine [extracellular]. MAR05628, encoded by V3C99_007156. PMID 14770309, 14770310.
- glutamine [cytosol] + Na+ [extracellular] + threonine [extracellular] -> glutamine [extracellular] + Na+ [cytosol] + threonine [cytosol]. MAR05784, encoded by V3C99_007156 or V3C99_017115. PMID 14770309, 14770310.
- glutamine [extracellular] + Na+ [extracellular] + threonine [cytosol] -> glutamine [cytosol] + Na+ [cytosol] + threonine [extracellular]. MAR05629, encoded by V3C99_007156 or V3C99_017115. PMID 14770309, 14770310.
- glutamine [cytosol] + homoserine [extracellular] + Na+ [extracellular] -> glutamine [extracellular] + homoserine [cytosol] + Na+ [cytosol]. MAR05799, encoded by V3C99_007156. PMID 14770309, 14770310.
- glutamine [extracellular] + homoserine [cytosol] + Na+ [extracellular] -> glutamine [cytosol] + homoserine [extracellular] + Na+ [cytosol]. MAR05630, encoded by V3C99_007156. PMID 14770309, 14770310.
- glutamine [cytosol] + isoleucine [extracellular] + Na+ [extracellular] -> glutamine [extracellular] + isoleucine [cytosol] + Na+ [cytosol]. MAR05814, encoded by V3C99_007156. PMID 14770309, 14770310.
- glutamine [extracellular] + isoleucine [cytosol] + Na+ [extracellular] -> glutamine [cytosol] + isoleucine [extracellular] + Na+ [cytosol]. MAR05631, encoded by V3C99_007156. PMID 14770309, 14770310.
- glutamine [cytosol] + lysine [extracellular] -> glutamine [extracellular] + lysine [cytosol]. MAR05909, encoded by V3C99_007156 and V3C99_011790. PMID 14770309, 14770310.
- glutamine [extracellular] + lysine [cytosol] + Na+ [extracellular] -> glutamine [cytosol] + lysine [extracellular] + Na+ [cytosol]. MAR05837, encoded by V3C99_007156. PMID 14770309, 14770310.